NAD metabolism in Leptotrichia hofstadii DSM 21651
Subsystem of AGORA2 Leptotrichia hofstadii DSM 21651, a genome-scale metabolic model of Leptotrichia hofstadii DSM 21651, version 2.01. It holds 12 reactions and 10 genes.
Reactions are grouped by the subsystem they have in other AGORA2 strains.

1. NAD Kinase, EC 2.7.1.23
   ATP + Nicotinamide adenine dinucleotide -> ADP + proton + Nicotinamide adenine dinucleotide phosphate  (cytoplasm)
   Genes: G402_RS0103320
   Rhea 18632; KEGG R00104; MetaNetX MNXR101882

2. NAD kinase (dTTP), EC 2.7.1.23
   dTTP + Nicotinamide adenine dinucleotide -> dTDP + proton + Nicotinamide adenine dinucleotide phosphate  (cytoplasm)
   Genes: G402_RS0103320
   MetaNetX MNXR94325

3. NAD Synthase (Glutamine-Hydrolysing), EC 6.3.5.1
   ATP + Deamino-NAD+ + L-glutamine + Water -> AMP + L-glutamate + proton + Nicotinamide adenine dinucleotide + Diphosphate  (cytoplasm)
   Rhea 24387; KEGG R00257; MetaNetX MNXR97678

4. NAPRTase, EC 2.4.2.11
   proton + Nicotinate + 5-Phospho-alpha-D-ribose 1-diphosphate -> Nicotinate D-ribonucleotide + Diphosphate  (cytoplasm)
   Genes: G402_RS0105320
   MetaNetX MNXR101910

5. Nicotinate-Nucleotide Adenylyltransferase, EC 2.7.7.1, 2.7.7.18
   ATP + proton + Nicotinate D-ribonucleotide -> Deamino-NAD+ + Diphosphate  (cytoplasm)
   Rhea 22863; KEGG R03005; MetaNetX MNXR101978

6. Nicotinate-nucleotide dimethylbenzimidazole phosphoribosyltransferase, EC 2.4.2.21
   5,6-Dimethylbenzimidazole + Nicotinate D-ribonucleotide -> N1-(5-Phospho-alpha-D-ribosyl)-5,6-dimethylbenzimidazole + proton + Nicotinate  (cytoplasm)
   Genes: G402_RS0109425
   MetaNetX MNXR3837

7. nucleotide phosphatase, EC 2.4.2.1
   proton + Nicotinate + alpha-D-Ribose 1-phosphate <-> Nicotinate D-ribonucleoside + hydrogenphosphate  (cytoplasm)
   Genes: G402_RS0106470
   MetaNetX MNXR3856

8. Nicotinate D-Ribonucleotide Phosphohydrolase, EC 3.1.3.-, 3.1.3.5
   Water + Nicotinate D-ribonucleotide -> Nicotinate D-ribonucleoside + hydrogenphosphate  (cytoplasm)
   Genes: G402_RS0100905 or G402_RS0100820 or G402_RS0100830
   Rhea 30938; KEGG R03346; MetaNetX MNXR102027

9. nicotinamide-nucleotide adenylyltransferase, EC 2.7.7.1, 2.7.7.18
   ATP + proton + NMN -> Nicotinamide adenine dinucleotide + Diphosphate  (cytoplasm)
   Genes: G402_RS0101915 or G402_RS0111475
   Rhea 21363; KEGG R00137; MetaNetX MNXR95841

10. NMN phosphatase, EC 3.1.3.2
   ADP + proton + NMN -> ATP + N-Ribosylnicotinamide  (cytoplasm)
   Genes: G402_RS0101915 or G402_RS0111475
   MetaNetX MNXR4644

11. Purine-Nucleoside Phosphorylase, EC 2.4.2.-, 2.4.2.1
   hydrogenphosphate + N-Ribosylnicotinamide <-> proton + Nicotinamide + alpha-D-Ribose 1-phosphate  (cytoplasm)
   Genes: G402_RS0106470
   KEGG R02294; MetaNetX MNXR103048

12. Nicotinamide Ribotide (NMN) Synthetase, EC 2.4.2.12
   proton + Nicotinamide + 5-Phospho-alpha-D-ribose 1-diphosphate -> NMN + Diphosphate  (cytoplasm)
   Genes: G402_RS0108945
   Rhea 16152; KEGG R01271; MetaNetX MNXR101911